Archaeosine-tRNA biosynthesis in Methanothermus fervidus DSM 2088

Class: tRNA modification. Proteins placed by automatic annotation (unreviewed entries).

Member: tRNA-guanine(15) transglycosylase (EC 2.4.2.48). Genes: tgtA (Mfer_1280, E3GX71)
  guanosine(15) in tRNA + 7-cyano-7-carbaguanine = 7-cyano-7-carbaguanosine(15) in tRNA + guanine [RHEA:43164]
